L-kynurenine degradation in Sporosarcina luteola

Class: Amino-acid degradation. Proteins placed by automatic annotation (unreviewed entries).

Sub-pathway: L-alanine and anthranilate from L-kynurenine
Step 1 of 1: kynureninase (EC 3.7.1.3). Genes: kynU (SLU01_24540, A0A511Z9M4)
  3-hydroxy-L-kynurenine + H2O = 3-hydroxyanthranilate + L-alanine + H(+) [RHEA:25143]
  L-kynurenine + H2O = anthranilate + L-alanine + H(+) [RHEA:16813]
